Organism: Streptosporangium saharense. Proteins placed by automatic annotation (unreviewed entries).

Member: 6-carboxytetrahydropterin synthase (EC 4.1.2.50). Genes: FHS44_007717 (A0A7W7VRW3)
  7,8-dihydroneopterin 3'-triphosphate + H2O = 6-carboxy-5,6,7,8-tetrahydropterin + triphosphate + acetaldehyde + 2 H(+) [RHEA:27966]

Pathway: 7-cyano-7-deazaguanine biosynthesis (purine metabolism) in Streptosporangium saharense.
